Urate degradation in Sclerotinia sclerotiorum 1980 UF-70

Class: Purine metabolism. Proteins placed by automatic annotation (unreviewed entries).

Sub-pathway: (S)-allantoin from urate
Step 1 of 3: factor independent urate hydroxylase (EC 1.7.3.3). Genes: SS1G_00106 (A7E484)
  urate + O2 + H2O = 5-hydroxyisourate + H2O2 [RHEA:21368]
